Lipoprotein biosynthesis (diacylglyceryl transfer) in Pseudoclavibacter helvolus

Class: Protein modification. Proteins placed by automatic annotation (unreviewed entries).

Member: phosphatidylglycerol--prolipoprotein diacylglyceryl transferase (EC 2.5.1.145). Genes: lgt (FHX72_000653, A0A7W4UL96)
  L-cysteinyl-[prolipoprotein] + a 1,2-diacyl-sn-glycero-3-phospho-(1'-sn-glycerol) = an S-1,2-diacyl-sn-glyceryl-L-cysteinyl-[prolipoprotein] + sn-glycerol 1-phosphate + H(+) [RHEA:56712]
